# Protein biosynthesis > translation termination

Organism: Quercus lobata
Source: MapMan bin assignment (PLAZA 5.0)

Protein biosynthesis > translation termination > ribosome recycling factor (RLI/ABCE) (2):
LOC115971414 LOC115971415

Identifier: 17.6
Parent bin: Protein biosynthesis
Child terms with annotated genes: Protein biosynthesis > translation termination > ribosome recycling factor (RLI/ABCE) (2)
